Organism: Homo sapiens
Category: Metabolite Pathway / Drug Action

Summary:
Itraconazole is an antifungal drug used primarily in the treatment of immunocompromised patients or fungal infection that Fluconazole cannot deal with, such as the fungus Candida galbrata, which has a resistance to Fluconazole. Itraconazole targets the area of infection which can be anywhere in the system, however immunocompromised patients have an increased chance of infection in the brain. It is also more likely to be used for pulmonary and extrapulmonary blastomycosis, histoplasmosis, aspergillosis, and onychomycosis, but not much is known of the fungi species in those infections. Itraconazole once in the blood travels to the target location. In the brain it can use the transporter solute carrier organic anion transporter family member 2B1 in order to carry it across the blood-brain barrier. Once in the target area Itraconazole inhibits the enzyme Cytochrome P450 51 or Lanosterol 14-alpha demethylase in the fungal cell. It does this by binding the free nitrogen atom located on the azole ring to an iron atom of Lanosterol 14-alpha demethylase. This enzyme catalyzes the reaction of lanosterol with 3 oxygen and 3 NADPH to become 4,4-Dimethylcholesta-8,14,24-trienol with byproducts of formic acid, 4 hydrogen ions, 4 water, and 3 NADP+. This reaction is the first step in the biosynthesis of ergosterol which resides on fungi cell membranes and is integral to cell membrane integrity, similarly to cholesterol in animal cells. With this process inhibited by Itraconazole, the fungal cell cannot produce more fungi cells, and has increased membrane permeability causing leakage of cellular contents.

Reactions among these elements:
1. Lanosterol + 3 Oxygen + 3 NADPH => 4,4-Dimethylcholesta-8,14,24-trienol + Formic acid + 3 NADP + 4 Water; catalyst: Lanosterol 14-alpha demethylase (CYP51A1)

Proteins:
Lanosterol 14-alpha demethylase (CYP51A1, Q16850); Solute carrier organic anion transporter family member 2B1 (SLCO2B1, O94956)

Compounds and other labels in the diagram:
4,4-Dimethylcholesta-8,14,24-trienol; Ergosterol; Formic acid; Hydrogen Ion; Itraconazole; Lanosterol; NADP; NADPH; Oxygen; Water

References:
PMID 29126136, PMID 10873595, PMID 10048485, PMID 14702039

Pathway: Itraconazole Action Pathway (SMP0125099, PW126636)